L-cysteine biosynthesis in Gemella bergeri ATCC 700627

Class: Amino-acid biosynthesis. Proteins placed by automatic annotation (unreviewed entries).

Sub-pathway: L-cysteine from L-serine
Step 1 of 2: serine O-acetyltransferase (EC 2.3.1.30). Genes: HMPREF1983_00828 (U2QPG7)
  L-serine + acetyl-CoA = O-acetyl-L-serine + CoA [RHEA:24560]
